Cell wall organisation > cutin and suberin > cutin polyester biosynthesis > lysophospholipase (BDG)
Gossypium hirsutum, MapMan bin assignment (PLAZA 5.0)

Identifier: 21.9.5.1
Parent bin: Cell wall organisation > cutin and suberin > cutin polyester biosynthesis

Genes assigned to this bin (11):
- Gohir.A09G188300
- Gohir.A09G188333
- Gohir.A11G018700
- Gohir.A12G240500
- Gohir.D09G183200
- Gohir.D10G238396
- Gohir.D11G018400
- Gohir.D11G239601
- Gohir.D12G241800
- Gohir.D13G101100
- Gohir.D13G165900
